Pathway: beta-Lactam resistance - Klebsiella oxytoca KONIH1
KEGG pathway kok01501
Organism: Klebsiella oxytoca KONIH1 (Prokaryotes > Bacteria > Enterobacteria > Klebsiella)
Derived from the reference map by orthology, which does not show that the pathway is active here.
Class: Human Diseases > Drug resistance: antimicrobial

The beta-lactam antibiotics are the most widely used group of antibiotics, which exert their effect by interfering with the structural crosslinking of peptidoglycans in bacterial cell walls. Over the past decades, a rapid increase in the number of beta-lactam-resistant clinical isolates is observed. Bacterial resistance to beta-lactam antibiotics can be achieved by any of the following strategies: producing inactivating enzymes called beta-lactamases, altering the beta-lactam targets of penicillin-binding proteins (PBPs), reducing transport of beta-lactams into the periplasmic space via changes in porins, and using the mechanisms for exclusion of beta-lactams by way of efflux pumps. Resistance may result from intrinsic properties of organisms, through gene mutations, and through plasmid- and transposon-specified genes.

## Interactions and regulation (reference wiring, genes placed by orthology)
- KONIH1_10185 [ompF]/KONIH1_18845 [ompF] activates beta-Lactam antibiotics.
- beta-Lactam antibiotics inhibits mrcA, KONIH1_08175 [mrdA]/KONIH1_14385 [mrdA], KONIH1_04630 [ftsI]/KONIH1_17965 [ftsI] and the complex of KONIH1_28855 [acrB]/KONIH1_06925 [acrB]/KONIH1_07625 [acrB] + KONIH1_28850 [acrA]/KONIH1_06930 [acrA] + KONIH1_25520 [tolC]/KONIH1_28860 [oprM]/KONIH1_13575 [oprM].
- beta-Lactam antibiotics indirectly activates ampG and oppB group (oppB, oppD, KONIH1_17055 [oppA], KONIH1_10400 [oppA], KONIH1_12385 [oppA], KONIH1_17045 [oppC], KONIH1_17035 [oppF]).
- oppB group indirectly activates KONIH1_11375 [nagZ].
- ampG indirectly activates KONIH1_11375 [nagZ].
- KONIH1_20315 [ompC] activates beta-Lactam antibiotics.
- ampC inhibits beta-Lactam antibiotics.
- KONIH1_32230 [blaKPC]/KONIH1_31710 [blaKPC]/KONIH1_31110 [blaCARB-1] inhibits beta-Lactam antibiotics.

## Genes
- KONIH1_10185: membrane protein [K09476]
- KONIH1_18845: membrane protein [K09476]
- KONIH1_20315: membrane protein [K09475]
- ampG (KONIH1_06675): muropeptide transporter [K08218]
- KONIH1_11375: beta-hexosaminidase [K01207; EC 3.2.1.52]
- KONIH1_17055: peptide ABC transporter substrate-binding protein [K15580]
- KONIH1_10400: peptide ABC transporter substrate-binding protein [K15580]
- KONIH1_12385: peptide ABC transporter substrate-binding protein [K15580]
- oppB (KONIH1_17050): oligopeptide transporter permease [K15581]
- KONIH1_17045: peptide ABC transporter permease [K15582]
- oppD (KONIH1_17040): oligopeptide transporter ATP-binding component [K15583]
- KONIH1_17035: peptide ABC transporter ATP-binding protein [K10823]
- KONIH1_28850: acriflavine resistance protein E [K03585]
- KONIH1_06930: multidrug transporter [K03585]
- KONIH1_28855: multidrug transporter [K18138]
- KONIH1_06925: multidrug transporter [K18138]
- KONIH1_07625: multidrug RND transporter [K18138]
- KONIH1_28860: multidrug transporter [K18139]
- KONIH1_13575: transporter [K18139]
- KONIH1_25520: membrane protein [K12340]
- mrcA (KONIH1_27160): penicillin-binding protein 1A [K05366; EC 2.4.99.28, 3.4.16.4]
- KONIH1_08175: penicillin-binding protein 2 [K05515; EC 3.4.16.4]
- KONIH1_14385: penicillin-binding protein [K05515; EC 3.4.16.4]
- KONIH1_04630: cell division protein FtsI [K03587; EC 3.4.16.4]
- KONIH1_17965: peptidoglycan synthase [K03587; EC 3.4.16.4]
- KONIH1_32230: beta-lactamase [K18768; EC 3.5.2.6]
- KONIH1_31710: beta-lactamase [K18768; EC 3.5.2.6]
- KONIH1_31110: beta-lactamase [K18795; EC 3.5.2.6]
- ampC (KONIH1_30480): beta-lactamase/D-alanine carboxypeptidase [K19101; EC 3.5.2.6]

## Modules complete in this genome
- Carbapenem resistance (M00851)
